A KEGG organism pathway
Organism: Rousettus aegyptiacus (Egyptian rousette) (Eukaryotes > Animals > Mammals > Chiroptera)
The steps and any description are KEGG's general ones. This genome's genes are matched to them by orthology.

Interactions and regulation (reference wiring, genes placed by orthology):
* Key: -> activation, -| inhibition, => induced expression, =| repressed expression, --- binding, -+- dissociation, ..> indirect effect, -/- lost interaction, ... state change.
* FASLG -> FAS
* 107498448 [MHC1] group (107498448 [MHC1], 107498449 [MHC1], 107503252 [MHC1], 107505290 [MHC1], 107506218 [MHC1], 107506412 [MHC1], 107506470 [MHC1], 107506555 [MHC1], 107507129 [MHC1], 107509876 [MHC1], 107511741 [MHC1], 107517540 [MHC1], 107519335 [MHC1], 107520746 [MHC1], 107521730 [MHC1]) -> 107516945 [TRBV]
* CD80/CD86 -> CD28
* 107505772 [MHC2] group (107505772 [MHC2], 107505773 [MHC2], 107505774 [MHC2], 107506765 [MHC2], 107506766 [MHC2], 107507331 [MHC2], 107507332 [MHC2], 107511941 [MHC2], 107511990 [MHC2], 107511992 [MHC2], 107511993 [MHC2], 107511999 [MHC2], 107512001 [MHC2]) -> 107516945 [TRBV]
* 107498448 [MHC1] group -/- KLRD1 group (KLRD1, 107505373 [KLRC1], 107505374 [KLRC1], 107505615 [KLRC1], 107505617 [KLRC1], 107505619 [KLRC1], 107505620 [KLRC1], 107505621 [KLRC1], 107507055 [KLRC1], 107507056 [KLRC1], 107507057 [KLRC1], 107516556 [KLRC1], 107516558 [KLRC1], 107516575 [KLRC1], 107505367 [KLRD1], 107505369 [KLRD1], 107505370 [KLRD1], 107505371 [KLRD1])

Genes:
* 107513516: mast cell protease 1A-like [K01353; EC 3.4.21.79]
* 107513518: granzyme B-like [K01353; EC 3.4.21.79]
* TNF (107498497): tumor necrosis factor [K03156]
* IL1A (107514909): interleukin-1 alpha [K04383]
* FASLG (107512052): tumor necrosis factor ligand superfamily member 6 [K04389]
* FAS (107502212): tumor necrosis factor receptor superfamily member 6 isoform X1 [K04390]
* IL1B (107514900): interleukin-1 beta isoform X1 [K04519]
* IFNG (107512682): interferon gamma isoform X2 [K04687]
* IL6 (107518120): interleukin-6 isoform X2 [K05405]
* CD80 (107508366): T-lymphocyte activation antigen CD80 [K05412]
* CD86 (107497773): T-lymphocyte activation antigen CD86 isoform X1 [K05413]
* IL2 (107505383): interleukin-2 isoform X1 [K05429]
* CD28 (107519371): T-cell-specific surface glycoprotein CD28 isoform X1 [K06470]
* KLRD1 (107505366): natural killer cells antigen CD94 isoform X1 [K06516]
* 107505367: natural killer cells antigen CD94-like isoform X1 [K06516]
* 107505369: natural killer cells antigen CD94-like isoform X1 [K06516]
* 107505370: natural killer cells antigen CD94-like [K06516]
* 107505371: natural killer cells antigen CD94-like isoform X1 [K06516]
* 107505373: NKG2-A/NKG2-B type II integral membrane protein-like [K06541]
* 107505374: NKG2-A/NKG2-B type II integral membrane protein-like isoform X1 [K06541]
* 107505615: NKG2-A/NKG2-B type II integral membrane protein-like [K06541]
* 107505617: NKG2-A/NKG2-B type II integral membrane protein-like isoform X1 [K06541]
* 107505619: NKG2-A/NKG2-B type II integral membrane protein-like isoform X1 [K06541]
* 107505620: NKG2-A/NKG2-B type II integral membrane protein-like [K06541]
* 107505621: NKG2-A/NKG2-B type II integral membrane protein-like isoform X1 [K06541]
* 107507055: LOW QUALITY PROTEIN: uncharacterized protein LOC107507055 [K06541]
* 107507056: NKG2-A/NKG2-B type II integral membrane protein-like [K06541]
* 107507057: NKG2-A/NKG2-B type II integral membrane protein-like isoform X1 [K06541]
* 107516556: NKG2-A/NKG2-B type II integral membrane protein-like [K06541]
* 107516558: NKG2-A/NKG2-B type II integral membrane protein-like isoform X1 [K06541]
* 107516575: NKG2-A/NKG2-B type II integral membrane protein-like [K06541]
* 107498448: MHC class I antigen [K06751]
* 107498449: HLA class I histocompatibility antigen, B-15 alpha chain-like isoform X1 [K06751]
* 107503252: HLA class I histocompatibility antigen, B-48 alpha chain-like isoform X1 [K06751]
* 107505290: saoe class I histocompatibility antigen, A alpha chain-like [K06751]
* 107506218: HLA class I histocompatibility antigen, B-14 alpha chain-like isoform X1 [K06751]
* 107506412: HLA class I histocompatibility antigen, A-30 alpha chain-like [K06751]
* 107506470: patr class I histocompatibility antigen, B-2 alpha chain-like isoform X1 [K06751]
* 107506555: patr class I histocompatibility antigen, A-126 alpha chain-like isoform X1 [K06751]
* 107507129: HLA class I histocompatibility antigen, B-14 alpha chain-like isoform X1 [K06751]
* 107509876: HLA class I histocompatibility antigen, B-48 alpha chain-like [K06751]
* 107511741: saoe class I histocompatibility antigen, A alpha chain-like [K06751]
* 107517540: H-2 class I histocompatibility antigen, Q10 alpha chain-like isoform X1 [K06751]
* 107519335: LOW QUALITY PROTEIN: HLA class I histocompatibility antigen, B-46 alpha chain-like [K06751]
* 107520746: HLA class I histocompatibility antigen, A-30 alpha chain-like isoform X1 [K06751]
* 107521730: HLA class I histocompatibility antigen, B-15 alpha chain-like [K06751]
* 107505772: HLA class II histocompatibility antigen, DQ alpha 2 chain-like [K06752]
* 107505773: boLa class II histocompatibility antigen, DQB*0101 beta chain-like [K06752]
* 107505774: HLA class II histocompatibility antigen, DQ alpha 2 chain-like [K06752]
* 107506765: DLA class II histocompatibility antigen, DR-1 beta chain-like [K06752]
* 107506766: HLA class II histocompatibility antigen, DR alpha chain [K06752]
* 107507331: HLA class II histocompatibility antigen, DQ alpha 2 chain-like [K06752]
* 107507332: SLA class II histocompatibility antigen, DQ haplotype C beta chain-like isoform X1 [K06752]
* 107511941: H-2 class II histocompatibility antigen, A-R alpha chain-like [K06752]
* 107511990: HLA class II histocompatibility antigen, DO alpha chain [K06752]
* 107511992: HLA class II histocompatibility antigen, DM beta chain [K06752]
* 107511993: HLA class II histocompatibility antigen, DM alpha chain isoform X1 [K06752]
* 107511999: HLA class II histocompatibility antigen, DO beta chain isoform X1 [K06752]
* 107512001: HLA class II histocompatibility antigen, DQ beta 1 chain-like isoform X1 [K06752]
* PRF1 (107498223): perforin-1 [K07818]
* 107516945: uncharacterized protein LOC107516945 [K10785]

The pathway described above: Graft-versus-host disease - Rousettus aegyptiacus (Egyptian rousette)
KEGG pathway ray05332
Class: Human Diseases > Immune disease
